Organism: Rattus norvegicus (translated from human by orthology)

Regulation collected from pathway and interaction resources:
1. Foxp3 regulates transcription of [this gene product] [HTRIdb; PMID 20554955]

Target: A6HH87
Identifier: A6HH87